2714358.3 (emmamglass/ProbioticsAndWomensHealth): Monoterpenoid biosynthesis
Organism: Pusillibacter faecalis
4 reactions and 1 gene.
The model file names no subsystems; reactions are grouped by the subsystem or pathway that their identifiers have in BiGG, VMH, KEGG or MetaCyc, so a group may be only a fragment of its pathway.

1. (-)-Limonene,NADPH:oxygen oxidoreductase (6-hydroxylating), EC 1.14.13.48
   Limonene + NADPH + O2 + H+ -> (-)-trans-Carveol + H2O + NADP  (cytosol)
   Genes: ag:AAC25032

2. Carveol Dehydrogenase, EC 1.1.1.243
   NADP + (-)-trans-Carveol <-> Carvol + NADPH + H+  (cytosol)
   Genes: ag:AAC25032

3. (-)-Limonene,NADPH:oxygen oxidoreductase (7-hydroxylating), EC 1.14.13.49
   NADPH + O2 + H+ + Limonene -> Perillyl alcohol + H2O + NADP  (cytosol)
   Genes: ag:AAC25032

4. Geranyl-Diphosphate Diphosphate-Lyase [Cyclizing, (-)-Endo-Fenchol-Forming], EC 4.2.3.10
   H2O + Geranyldiphosphate <-> Fenchyl alcohol + PPi + H+  (cytosol)